Heme biosynthesis in Devosia A16

Genome GCF_001402915.1 (Alphaproteobacteria); 12 of 14 orthologous groups present.

- GlnS, Glutamyl-tRNA synthetase (COG0008; EC 6.1.1.17): APS40_RS07880 (WP_055046516.1, 281 aa), APS40_RS18415 (WP_055048441.1, 441 aa), APS40_RS22615 (WP_055049192.1, 471 aa)
- HemL, Glutamate-1-semialdehyde aminotransferase (COG0001; EC 5.4.3.8): APS40_RS06920 (WP_055046351.1, 450 aa), APS40_RS12060 (WP_055047289.1, 429 aa), APS40_RS13360 (WP_055047521.1, 434 aa)
- HemB, Delta-aminolevulinic acid dehydratase (porphobilinogen synthase) (COG0113; EC 4.2.1.24): APS40_RS19650 (WP_055048661.1, 337 aa)
- HemC, Porphobilinogen deaminase (COG0181; EC 2.5.1.61): APS40_RS09765 (WP_055046863.1, 311 aa)
- HemD, Uroporphyrinogen-III synthase (COG1587; EC 4.2.1.75): APS40_RS09760 (WP_055046862.1, 240 aa)
- HemE, Uroporphyrinogen-III decarboxylase (COG0407; EC 4.1.1.37): APS40_RS10780 (WP_055047048.1, 344 aa)
- HemF, Coproporphyrinogen III oxidase, oxygen-dependent (COG0408; EC 1.3.3.3): APS40_RS01690 (WP_055045409.1, 289 aa)
- HemN, Coproporphyrinogen III oxidase, SAM-dependent (COG0635; EC 1.3.98.3): APS40_RS08730 (WP_055046675.1, 449 aa), APS40_RS11040 (WP_236884238.1, 396 aa)
- FldA, Protoporphyrinogen IX dehydrogenase (menaquionone) (COG0716; EC 1.3.5.3): APS40_RS08940 (WP_055046716.1, 162 aa), APS40_RS09020 (WP_055046730.1, 155 aa)
- HemJ, Protoporphyrinogen oxidase HemJ (COG1981; EC 1.3.99.-): APS40_RS10775 (WP_055047047.1, 141 aa)
- HemH, Protoheme ferro-lyase (ferrochelatase) (COG0276; EC 4.99.1.1): APS40_RS06525 (WP_055046277.1, 339 aa)
- CysG2, Siroheme synthase (precorrin-2 oxidase/ferrochelatase domain) (COG1648; EC 1.3.1.76): APS40_RS24050 (WP_055049445.1, 463 aa)
Not found in this genome: HemA (COG0373), HemY (COG1232)
